One subsystem of Ppolonicum (Penicillium-GEMs), a genome-scale metabolic model of Penicillium polonicum: 3 reactions and 4 genes.
The model file names no subsystems; reactions are grouped by the subsystem or pathway that their identifiers have in BiGG, VMH, KEGG or MetaCyc, so a group may be only a fragment of its pathway.

1. no name LACTATE-2-MONOOXYGENASE-RXN
   oxygen + (S)-lactate => H2O + CO2 + acetate  (CCO-CYTOSOL)
   Genes: PENSP4T00000005907

2. no name GLYOXIII-ENZRXN
   (R)-lactate + H+ <=> methylglyoxal + H2O  (CCO-CYTOSOL)
   Genes: PENSP4T00000004889 or PENSP4T00000005694

3. no name ENZRXN-20849
   H2O + acetyl-CoA => H+ + coenzyme A + acetate  (CCO-CYTOSOL)
   Genes: PENSP4T00000009195

Genes: PENSP4T00000005907, PENSP4T00000004889, PENSP4T00000005694, PENSP4T00000009195

Subsystem: Pyruvate metabolism